A KEGG organism pathway
Organism: Thermodesulfovibrio yellowstonii (Prokaryotes > Bacteria > Nitrospirota > Thermodesulfovibrio)
Projected from a reference pathway through KEGG orthologs, so not all of it need apply to this organism.

Reaction sequence 1:
(1) L-Aspartate => 4-Phospho-L-aspartate. ATP + L-Aspartate <=> ADP + 4-Phospho-L-aspartate (R00480, EC 2.7.2.4). Catalysed by aspartate kinase: THEYE_A1522.
(2) 4-Phospho-L-aspartate => L-Aspartate 4-semialdehyde. L-Aspartate 4-semialdehyde + Orthophosphate + NADP+ <=> 4-Phospho-L-aspartate + NADPH + H+ (R02291, EC 1.2.1.11). Catalysed by aspartate-semialdehyde dehydrogenase: asd (THEYE_A0113).
(3) L-Aspartate 4-semialdehyde => (2S,4S)-4-Hydroxy-2,3,4,5-tetrahydrodipicolinate. L-Aspartate 4-semialdehyde + Pyruvate <=> (2S,4S)-4-Hydroxy-2,3,4,5-tetrahydrodipicolinate + H2O (R10147, EC 4.3.3.7). Catalysed by 4-hydroxy-tetrahydrodipicolinate synthase: dapA (THEYE_A0933).
(4) (2S,4S)-4-Hydroxy-2,3,4,5-tetrahydrodipicolinate => 2,3,4,5-Tetrahydrodipicolinate. 2,3,4,5-Tetrahydrodipicolinate + NAD+ + H2O <=> (2S,4S)-4-Hydroxy-2,3,4,5-tetrahydrodipicolinate + NADH + H+ (R04198, EC 1.17.1.8). Catalysed by 4-hydroxy-tetrahydrodipicolinate reductase: dapB1 (THEYE_A1597), dapB2 (THEYE_A1649). Alternatively: 2,3,4,5-Tetrahydrodipicolinate + NADP+ + H2O <=> (2S,4S)-4-Hydroxy-2,3,4,5-tetrahydrodipicolinate + NADPH + H+ (R04199, EC 1.17.1.8). Catalysed by 4-hydroxy-tetrahydrodipicolinate reductase: dapB1, dapB2.
(5) 2,3,4,5-Tetrahydrodipicolinate <=> LL-2,6-Diaminoheptanedioate. LL-2,6-Diaminoheptanedioate + 2-Oxoglutarate <=> 2,3,4,5-Tetrahydrodipicolinate + L-Glutamate + H2O (R07613, EC 2.6.1.83). Catalysed by LL-diaminopimelate aminotransferase: THEYE_A0137.
(6) LL-2,6-Diaminoheptanedioate <=> meso-2,6-Diaminoheptanedioate (R02735, EC 5.1.1.7). Catalysed by diaminopimelate epimerase: dapF (THEYE_A1134).
(7) meso-2,6-Diaminoheptanedioate => L-Lysine. meso-2,6-Diaminoheptanedioate <=> L-Lysine + CO2 (R00451, EC 4.1.1.20). Catalysed by diaminopimelate decarboxylase: lysA (THEYE_A1133).

Further reactions:
* N-Succinyl-2-L-amino-6-oxoheptanedioate <=> N-Succinyl-LL-2,6-diaminoheptanedioate. N-Succinyl-LL-2,6-diaminoheptanedioate + 2-Oxoglutarate <=> N-Succinyl-2-L-amino-6-oxoheptanedioate + L-Glutamate (R04475, EC 2.6.1.17). Catalysed by acetylornithine/N-succinyldiaminopimelate aminotransferase: THEYE_A0671.
* meso-2,6-Diaminoheptanedioate => UDP-N-acetylmuramoyl-L-alanyl-gamma-D-glutamyl-meso-2,6-diaminopimelate. ATP + UDP-N-acetylmuramoyl-L-alanyl-D-glutamate + meso-2,6-Diaminoheptanedioate <=> ADP + Orthophosphate + UDP-N-acetylmuramoyl-L-alanyl-gamma-D-glutamyl-meso-2,6-diaminopimelate (R02788, EC 6.3.2.13). Catalysed by UDP-N-acetylmuramoyl-L-alanyl-D-glutamate--2,6-diaminopimelate ligase: THEYE_A1328.
* UDP-N-acetylmuramoyl-L-alanyl-gamma-D-glutamyl-meso-2,6-diaminopimelate => UDP-N-acetylmuramoyl-L-alanyl-D-glutamyl-6-carboxy-L-lysyl-D-alanyl-D-alanine. ATP + UDP-N-acetylmuramoyl-L-alanyl-gamma-D-glutamyl-meso-2,6-diaminopimelate + D-Alanyl-D-alanine <=> ADP + Orthophosphate + UDP-N-acetylmuramoyl-L-alanyl-D-glutamyl-6-carboxy-L-lysyl-D-alanyl-D-alanine (R04617, EC 6.3.2.10). Catalysed by UDP-N-acetylmuramoyl-tripeptide--D-alanyl-D-alanine ligase: murF (THEYE_A1327).
* L-Homoserine <=> L-Aspartate 4-semialdehyde. L-Homoserine + NAD+ <=> L-Aspartate 4-semialdehyde + NADH + H+ (R01773, EC 1.1.1.3). Catalysed by homoserine dehydrogenase: THEYE_A1986.
* L-Homoserine <=> L-Aspartate 4-semialdehyde. L-Homoserine + NADP+ <=> L-Aspartate 4-semialdehyde + NADPH + H+ (R01775, EC 1.1.1.3). Catalysed by homoserine dehydrogenase: THEYE_A1986.

Compounds on the reference map, across all species:
Acetyl-CoA; 2-Oxoglutarate; L-Lysine; L-Aspartate; L-Homoserine; 2-Oxoadipate; L-Aspartate 4-semialdehyde; N6-(L-1,3-Dicarboxypropyl)-L-lysine; LL-2,6-Diaminoheptanedioate; meso-2,6-Diaminoheptanedioate; L-2-Aminoadipate; (R)-2-Hydroxybutane-1,2,4-tricarboxylate; 4-Phospho-L-aspartate; L-2-Amino-6-oxoheptanedioate; 2,3,4,5-Tetrahydrodipicolinate; (Z)-But-1-ene-1,2,4-tricarboxylate; L-2-Aminoadipate 6-semialdehyde; N6-Acetyl-LL-2,6-diaminoheptanedioate; N-Succinyl-LL-2,6-diaminoheptanedioate; N-Succinyl-2-L-amino-6-oxoheptanedioate; UDP-N-acetylmuramoyl-L-alanyl-gamma-D-glutamyl-meso-2,6-diaminopimelate; UDP-N-acetylmuramoyl-L-alanyl-D-glutamyl-6-carboxy-L-lysyl-D-alanyl-D-alanine; alpha-Aminoadipoyl-S-acyl enzyme; N-Acetyl-L-2-amino-6-oxopimelate; L-2-Aminoadipate adenylate; Homoisocitrate; L-Pyrrolysine; LysW-gamma-L-alpha-aminoadipate; LysW-gamma-L-alpha-aminoadipyl 6-phosphate; LysW-gamma-L-alpha-aminoadipate 6-semialdehyde; LysW-gamma-L-lysine; (2S,4S)-4-Hydroxy-2,3,4,5-tetrahydrodipicolinate; (2R,3R)-3-Methylornithine; (2R,3R)-3-Methylornithinyl-N6-lysine; (2R,3R)-3-Methylglutamyl-5-semialdehyde-N6-lysine

The pathway described above: Lysine biosynthesis - Thermodesulfovibrio yellowstonii
KEGG pathway tye00300
Class: Metabolism > Amino acid metabolism

Modules complete in this genome:
* Lysine biosynthesis, DAP aminotransferase pathway, aspartate => lysine (M00527)

Related pathways:
* Glycolysis / Gluconeogenesis; Citrate cycle (TCA cycle); Alanine, aspartate and glutamate metabolism; Glycine, serine and threonine metabolism; Lysine degradation; Peptidoglycan biosynthesis; Pyruvate metabolism
